Pathway: Virion - Ebolavirus, Lyssavirus and Morbillivirus - Leptopilina heterotoma
KEGG pathway lht03265
Organism: Leptopilina heterotoma (Eukaryotes > Animals > Insects > Hymenoptera)
Derived from the reference map by orthology, which does not show that the pathway is active here.
Only part of this genome's gene assignments is listed here.
Class: Genetic Information Processing > Information processing in viruses

[Genes]
Fas2 (122510427): fasciclin-2-like isoform X1 [K06491]
122504866: NPC intracellular cholesterol transporter 1 homolog 1b-like [K12385]
Npc1a (122513121): NPC intracellular cholesterol transporter 1 isoform X1 [K12385]
